Organism: Devosia enhydra. Proteins placed by automatic annotation (unreviewed entries).

Sub-pathway: L-histidine from 5-phospho-alpha-D-ribose 1-diphosphate
Step 1 of 9: ATP phosphoribosyltransferase (EC 2.4.2.17). Genes: SAMN02983003_3577 (A0A1K2I1Y7)
  1-(5-phospho-beta-D-ribosyl)-ATP + diphosphate = 5-phospho-alpha-D-ribose 1-diphosphate + ATP [RHEA:18473]
Step 2 of 9: phosphoribosyl-ATP diphosphatase (EC 3.6.1.31). Genes: hisE (SAMN02983003_2348, A0A1K2HYI5)
  1-(5-phospho-beta-D-ribosyl)-ATP + H2O = 1-(5-phospho-beta-D-ribosyl)-5'-AMP + diphosphate + H(+) [RHEA:22828]
Step 3 of 9: phosphoribosyl-AMP cyclohydrolase (EC 3.5.4.19); phosphoribosyl-ATP diphosphatase (EC 3.6.1.31). Genes: hisI (SAMN02983003_1623, A0A1K2HX42)
  1-(5-phospho-beta-D-ribosyl)-5'-AMP + H2O = 1-(5-phospho-beta-D-ribosyl)-5-[(5-phospho-beta-D-ribosylamino)methylideneamino]imidazole-4-carboxamide [RHEA:20049]
  1-(5-phospho-beta-D-ribosyl)-ATP + H2O = 1-(5-phospho-beta-D-ribosyl)-5'-AMP + diphosphate + H(+) [RHEA:22828]
Step 4 of 9: 1-(5-phosphoribosyl)-5-[(5-phosphoribosylamino)methylideneamino]imidazole-4-carboxamide isomerase (EC 5.3.1.16). Genes: hisA (SAMN02983003_2350, A0A1K2HYN6)
  1-(5-phospho-beta-D-ribosyl)-5-[(5-phospho-beta-D-ribosylamino)methylideneamino]imidazole-4-carboxamide = 5-[(5-phospho-1-deoxy-D-ribulos-1-ylimino)methylamino]-1-(5-phospho-beta-D-ribosyl)imidazole-4-carboxamide [RHEA:15469]
Step 5 of 9: imidazole glycerol-phosphate synthase (EC 4.3.2.10). Genes: hisF (SAMN02983003_2349, A0A1K2HYV5)
  5-[(5-phospho-1-deoxy-D-ribulos-1-ylimino)methylamino]-1-(5-phospho-beta-D-ribosyl)imidazole-4-carboxamide + L-glutamine = D-erythro-1-(imidazol-4-yl)glycerol 3-phosphate + 5-amino-1-(5-phospho-beta-D-ribosyl)imidazole-4-carboxamide + L-glutamate + H(+) [RHEA:24793]
Step 5 of 9: imidazole glycerol-phosphate synthase (EC 4.3.2.10); glutaminase (EC 3.5.1.2). Genes: hisH (SAMN02983003_2351, A0A1K2HYN2)
  5-[(5-phospho-1-deoxy-D-ribulos-1-ylimino)methylamino]-1-(5-phospho-beta-D-ribosyl)imidazole-4-carboxamide + L-glutamine = D-erythro-1-(imidazol-4-yl)glycerol 3-phosphate + 5-amino-1-(5-phospho-beta-D-ribosyl)imidazole-4-carboxamide + L-glutamate + H(+) [RHEA:24793]
  L-glutamine + H2O = L-glutamate + NH4(+) [RHEA:15889]
Step 6 of 9: imidazoleglycerol-phosphate dehydratase (EC 4.2.1.19). Genes: hisB (SAMN02983003_2353, A0A1K2HZ48)
  D-erythro-1-(imidazol-4-yl)glycerol 3-phosphate = 3-(imidazol-4-yl)-2-oxopropyl phosphate + H2O [RHEA:11040]
Step 7 of 9: histidinol-phosphate transaminase (EC 2.6.1.9). Genes: hisC (SAMN02983003_2913, A0A1K2I087)
  L-histidinol phosphate + 2-oxoglutarate = 3-(imidazol-4-yl)-2-oxopropyl phosphate + L-glutamate [RHEA:23744]
Step 8 of 9: histidinol-phosphatase (EC 3.1.3.15). Genes: SAMN02983003_3849 (A0A1K2I2P9)
  L-histidinol phosphate + H2O = L-histidinol + phosphate [RHEA:14465]
Step 9 of 9: histidinol dehydrogenase (EC 1.1.1.23). Genes: hisD (SAMN02983003_3401, A0A1K2I1M4)
  L-histidinol + 2 NAD(+) + H2O = L-histidine + 2 NADH + 3 H(+) [RHEA:20641]

Pathway: L-histidine biosynthesis (amino-acid biosynthesis) in Devosia enhydra.
